# Riboflavin metabolism - Vibrio neptunius
KEGG pathway vnp00740
Organism: Vibrio neptunius (Prokaryotes > Bacteria > other Gammaproteobacteria > Vibrio)
Genes are placed on KEGG's reference pathway by orthology. The organism may not use every step.
Only part of this genome's gene assignments is listed here.
Class: Metabolism > Metabolism of cofactors and vitamins

## Riboflavin biosynthesis, plants and bacteria, GTP => riboflavin/FMN/FAD (module M00125, complete in this genome)
1) GTP => 2,5-Diamino-6-(5-phospho-D-ribosylamino)pyrimidin-4(3H)-one. GTP + 4 H2O <=> Formate + 2,5-Diamino-6-(5-phospho-D-ribosylamino)pyrimidin-4(3H)-one + 2 Orthophosphate (R00425, EC 3.5.4.25). Catalysed by GTP cyclohydrolase II: KW548_07805, KW548_12155; 3,4-dihydroxy 2-butanone 4-phosphate synthase / GTP cyclohydrolase II: ribB (KW548_05345).
2) 2,5-Diamino-6-(5-phospho-D-ribosylamino)pyrimidin-4(3H)-one => 5-Amino-6-(5'-phosphoribosylamino)uracil. 2,5-Diamino-6-(5-phospho-D-ribosylamino)pyrimidin-4(3H)-one + H2O <=> 5-Amino-6-(5'-phosphoribosylamino)uracil + Ammonia (R03459, EC 3.5.4.26). Catalysed by diaminohydroxyphosphoribosylaminopyrimidine deaminase / 5-amino-6-(5-phosphoribosylamino)uracil reductase: ribD (KW548_05335).
3) 5-Amino-6-(5'-phosphoribosylamino)uracil => 5-Amino-6-(5'-phospho-D-ribitylamino)uracil. 5-Amino-6-(5'-phospho-D-ribitylamino)uracil + NADP+ <=> 5-Amino-6-(5'-phosphoribosylamino)uracil + NADPH + H+ (R03458, EC 1.1.1.193). Catalysed by diaminohydroxyphosphoribosylaminopyrimidine deaminase / 5-amino-6-(5-phosphoribosylamino)uracil reductase: ribD.
4) 5-Amino-6-(5'-phospho-D-ribitylamino)uracil => 5-Amino-6-(1-D-ribitylamino)uracil. 5-Amino-6-(5'-phospho-D-ribitylamino)uracil + H2O <=> 5-Amino-6-(1-D-ribitylamino)uracil + Orthophosphate (R07280, EC 3.1.3.104). Catalysed by FMN hydrolase / 5-amino-6-(5-phospho-D-ribitylamino)uracil phosphatase: yigB (KW548_02725).
5) New starting compound: D-Ribulose 5-phosphate => L-3,4-Dihydroxybutan-2-one 4-phosphate. D-Ribulose 5-phosphate <=> L-3,4-Dihydroxybutan-2-one 4-phosphate + Formate (R07281, EC 4.1.99.12). Catalysed by 3,4-dihydroxy 2-butanone 4-phosphate synthase: ribB (KW548_08985); 3,4-dihydroxy 2-butanone 4-phosphate synthase / GTP cyclohydrolase II: ribB.
6) 5-Amino-6-(1-D-ribitylamino)uracil + L-3,4-Dihydroxybutan-2-one 4-phosphate => 6,7-Dimethyl-8-(D-ribityl)lumazine. 5-Amino-6-(1-D-ribitylamino)uracil + L-3,4-Dihydroxybutan-2-one 4-phosphate <=> 6,7-Dimethyl-8-(D-ribityl)lumazine + 2 H2O + Orthophosphate (R04457, EC 2.5.1.78). Catalysed by 6,7-dimethyl-8-ribityllumazine synthase: ribE (KW548_05350).
7) 6,7-Dimethyl-8-(D-ribityl)lumazine => Riboflavin. 2 6,7-Dimethyl-8-(D-ribityl)lumazine <=> Riboflavin + 5-Amino-6-(1-D-ribitylamino)uracil (R00066, EC 2.5.1.9). Catalysed by riboflavin synthase: KW548_05340, KW548_09850.
8) Riboflavin => FMN. ATP + Riboflavin <=> ADP + FMN (R00549, EC 2.7.1.26). Catalysed by riboflavin kinase / FMN adenylyltransferase: ribF (KW548_15670).
9) FMN => FAD. ATP + FMN <=> Diphosphate + FAD (R00161, EC 2.7.7.2). Catalysed by riboflavin kinase / FMN adenylyltransferase: ribF.

## Riboflavin biosynthesis, fungi, GTP => riboflavin/FMN/FAD (module M00911, partly present)
1) GTP => 2,5-Diamino-6-(5-phospho-D-ribosylamino)pyrimidin-4(3H)-one. Reaction R00425 (KW548_07805, KW548_12155, ribB), as in step 1 of module M00125.
2) 2,5-Diamino-6-(5-phospho-D-ribosylamino)pyrimidin-4(3H)-one => 2,5-Diamino-6-(5-phospho-D-ribitylamino)pyrimidin-4(3H)-one. 2,5-Diamino-6-(5-phospho-D-ribosylamino)pyrimidin-4(3H)-one + NADH + H+ <=> 2,5-Diamino-6-(5-phospho-D-ribitylamino)pyrimidin-4(3H)-one + NAD+ (R09375, EC 1.1.1.302). Catalysed by 2,5-diamino-6-(ribosylamino)-4(3H)-pyrimidinone 5'-phosphate reductase: KW548_07830. Alternatively: 2,5-Diamino-6-(5-phospho-D-ribosylamino)pyrimidin-4(3H)-one + NADPH + H+ <=> 2,5-Diamino-6-(5-phospho-D-ribitylamino)pyrimidin-4(3H)-one + NADP+ (R09376, EC 1.1.1.302). Catalysed by 2,5-diamino-6-(ribosylamino)-4(3H)-pyrimidinone 5'-phosphate reductase: KW548_07830.
3) 2,5-Diamino-6-(5-phospho-D-ribitylamino)pyrimidin-4(3H)-one => 5-Amino-6-(5'-phospho-D-ribitylamino)uracil. Reaction R09377.
4) 5-Amino-6-(5'-phospho-D-ribitylamino)uracil => 5-Amino-6-(1-D-ribitylamino)uracil. Reaction R07280 (yigB), as in step 4 of module M00125.
5) New starting compound: D-Ribulose 5-phosphate => L-3,4-Dihydroxybutan-2-one 4-phosphate. Reaction R07281 (ribB), as in step 5 of module M00125.
6) 5-Amino-6-(1-D-ribitylamino)uracil + L-3,4-Dihydroxybutan-2-one 4-phosphate => 6,7-Dimethyl-8-(D-ribityl)lumazine. Reaction R04457 (ribE), as in step 6 of module M00125.
7) 6,7-Dimethyl-8-(D-ribityl)lumazine => Riboflavin. Reaction R00066 (KW548_05340, KW548_09850), as in step 7 of module M00125.
8) Riboflavin => FMN. Reaction R00549 (ribF), as in step 8 of module M00125.
9) FMN => FAD. Reaction R00161 (ribF), as in step 9 of module M00125.

## Further reactions
- FMN => Riboflavin. FMN + H2O <=> Riboflavin + Orthophosphate (R00548, EC 3.1.3.102). Catalysed by FMN hydrolase / 5-amino-6-(5-phospho-D-ribitylamino)uracil phosphatase: yigB.
- Riboflavin => Reduced riboflavin. Reduced riboflavin + NADP+ <=> Riboflavin + NADPH + H+ (R05707, EC 1.5.1.41). Catalysed by NAD(P)H-flavin reductase: fre (KW548_02620).
- FMN => Reduced FMN. Reduced FMN + NAD+ <=> FMN + NADH + H+ (R05705, EC 1.5.1.41). Catalysed by NAD(P)H-flavin reductase: fre.
- Dimethylallyl phosphate + Reduced FMN => Prenylated FMNH2. Dimethylallyl phosphate + Reduced FMN <=> Prenylated FMNH2 + Orthophosphate (R11225, EC 2.5.1.129). Catalysed by flavin prenyltransferase: KW548_00330.
- FMN => Reduced FMN. Reduced FMN + NADP+ <=> FMN + NADPH + H+ (R05706, EC 1.5.1.38). Catalysed by FMN reductase (NADPH): nfsA (KW548_21475).
- Riboflavin => Reduced riboflavin. Reduced riboflavin + NAD+ <=> Riboflavin + NADH + H+ (R09750, EC 1.5.1.41). Catalysed by NAD(P)H-flavin reductase: fre.
- Dimethylallyl diphosphate => Dimethylallyl phosphate. Dimethylallyl diphosphate + H2O <=> Dimethylallyl phosphate + Orthophosphate (R12896, EC 3.6.1.-). Catalysed by ADP-ribose diphosphatase: nudF (KW548_04830), KW548_17270.

## Modules complete in this genome
- Riboflavin biosynthesis, plants and bacteria, GTP => riboflavin/FMN/FAD (M00125)
